Phosphatidylglycerol biosynthesis in Neptunomonas antarctica

Class: Phospholipid metabolism. Proteins placed by automatic annotation (unreviewed entries).

Sub-pathway: phosphatidylglycerol from CDP-diacylglycerol
Step 2 of 2: phosphatidylglycerophosphatase (EC 3.1.3.27). Genes: SAMN05421760_101566 (A0A1N7J3X1)
  a 1,2-diacyl-sn-glycero-3-phospho-(1'-sn-glycero-3'-phosphate) + H2O = a 1,2-diacyl-sn-glycero-3-phospho-(1'-sn-glycerol) + phosphate [RHEA:33751]
